Organism: Pseudoduganella guangdongensis. Proteins placed by automatic annotation (unreviewed entries).

Sub-pathway: chorismate from D-erythrose 4-phosphate and phosphoenolpyruvate
Step 1 of 7: 3-deoxy-7-phosphoheptulonate synthase (EC 2.5.1.54). Genes: aroG (GTP41_05280, A0A6N9HDI5), GTP41_10115 (A0A6N9HH76)
  D-erythrose 4-phosphate + phosphoenolpyruvate + H2O = 7-phospho-2-dehydro-3-deoxy-D-arabino-heptonate + phosphate [RHEA:14717]
Step 2 of 7: 3-dehydroquinate synthase (EC 4.2.3.4); shikimate kinase (EC 2.7.1.71). Genes: aroB (GTP41_11955, A0A6N9HIG2)
  7-phospho-2-dehydro-3-deoxy-D-arabino-heptonate = 3-dehydroquinate + phosphate [RHEA:21968]
  shikimate + ATP = 3-phosphoshikimate + ADP + H(+) [RHEA:13121]
Step 3 of 7: 3-dehydroquinate dehydratase (EC 4.2.1.10). Genes: aroQ (GTP41_10720, A0A6N9HHR7)
  3-dehydroquinate = 3-dehydroshikimate + H2O [RHEA:21096]
Step 4 of 7: shikimate dehydrogenase (NADP(+)) (EC 1.1.1.25). Genes: aroE (GTP41_10680, A0A6N9HG93)
  shikimate + NADP(+) = 3-dehydroshikimate + NADPH + H(+) [RHEA:17737]
Step 6 of 7: 3-phosphoshikimate 1-carboxyvinyltransferase (EC 2.5.1.19). Genes: aroA (GTP41_25135, A0A6N9HQ07)
  3-phosphoshikimate + phosphoenolpyruvate = 5-O-(1-carboxyvinyl)-3-phosphoshikimate + phosphate [RHEA:21256]
Step 7 of 7: chorismate synthase (EC 4.2.3.5). Genes: aroC (GTP41_16740, A0A6N9HJE0)
  5-O-(1-carboxyvinyl)-3-phosphoshikimate = chorismate + phosphate [RHEA:21020]

Pathway: chorismate biosynthesis (metabolic intermediate biosynthesis) in Pseudoduganella guangdongensis.
